Chorismate biosynthesis in Hallella bergensis DSM 17361

Class: Metabolic intermediate biosynthesis. Proteins placed by automatic annotation (unreviewed entries).

Sub-pathway: chorismate from D-erythrose 4-phosphate and phosphoenolpyruvate
Step 3 of 7: 3-dehydroquinate dehydratase (EC 4.2.1.10). Genes: aroQ (HMPREF0645_0402, D1PTW7)
  3-dehydroquinate = 3-dehydroshikimate + H2O [RHEA:21096]
Step 5 of 7: shikimate kinase (EC 2.7.1.71). Genes: aroK (HMPREF0645_0386, D1PTV1)
  shikimate + ATP = 3-phosphoshikimate + ADP + H(+) [RHEA:13121]
Step 6 of 7: 3-phosphoshikimate 1-carboxyvinyltransferase (EC 2.5.1.19). Genes: aroA (HMPREF0645_0864, D1PV79)
  3-phosphoshikimate + phosphoenolpyruvate = 5-O-(1-carboxyvinyl)-3-phosphoshikimate + phosphate [RHEA:21256]
Step 7 of 7: chorismate synthase (EC 4.2.3.5). Genes: aroC (HMPREF0645_1792, D1PXV7)
  5-O-(1-carboxyvinyl)-3-phosphoshikimate = chorismate + phosphate [RHEA:21020]
